Organism: Lotus japonicus
Source: MapMan bin assignment (PLAZA 5.0)

Genes assigned to this bin (2):
- Lj1g0000744
- Lj2g0012258

MapMan bin: RNA biosynthesis > RNA polymerase II-dependent transcription > transcription initiation > TFIIh basal transcription factor complex > CAK kinase module > cyclin-dependent kinase component
Identifier: 15.3.3.5.2.2
Parent bin: RNA biosynthesis > RNA polymerase II-dependent transcription > transcription initiation > TFIIh basal transcription factor complex > CAK kinase module
